Gut microbiome atlas model msp_1419: Tyrosine metabolism
Organism: unclassified Sutterella (metagenomic species pangenome msp_1419)
6 reactions.
The model file names no subsystems; reactions are grouped by the subsystem or pathway that their identifiers have in BiGG, VMH, KEGG or MetaCyc, so a group may be only a fragment of its pathway.

1. 3-Fumarylpyruvate acylhydrolase (rxn00801), EC 3.7.1.5
   H2O + 3-Fumarylpyruvate => Pyruvate + H+ + Fumarate  (cytosol)

2. Homogentisate:oxygen 1,2-oxidoreductase (decyclizing) (rxn01825), EC 1.13.11.5
   O2 + Homogentisate => H+ + 4-Maleylacetoacetate  (cytosol)

3. 4-Maleylacetoacetate cis-trans-isomerase (rxn02276), EC 5.2.1.2
   4-Maleylacetoacetate <=> Fumarylacetoacetate  (cytosol)

4. 4-Fumarylacetoacetate fumarylhydrola (rxn00993), EC 3.7.1.2
   H2O + Fumarylacetoacetate => H+ + Fumarate + Acetoacetate  (cytosol)

5. 5-Oxopent-3-ene-1,2,5-tricarboxylate carboxy-lyase (rxn03041), EC 4.1.1.68
   H+ + 5-Carboxy-2-oxohept-3-enedioate => CO2 + 2-Hydroxyhepta-2,4-dienedioate  (cytosol)

6. rxn02885, EC 5.3.3.-
   2-Hydroxyhepta-2,4-dienedioate => 2-Oxohept-3-enedioate  (cytosol)